Target: Ppp2r5c
Organism: Mus musculus (translated from human by orthology)
Evidence: text mining, prediction, high-throughput screens or automatic expansion of pathway diagrams; not curated as such by hand
Identifier: Q60996
Protein name: Serine/threonine-protein phosphatase 2A 56 kDa regulatory subunit gamma isoform

Text-mined or predicted regulation:
- Nrl (Neural retina-specific leucine zipper protein) induces transcription of Ppp2r5c [ExTRI; PMID 21078119, 22354990]
- Kat5 (Histone acetyltransferase KAT5) induces transcription of Ppp2r5c [ExTRI; PMID 22354990]
- Kat7 (Histone acetyltransferase KAT7) induces transcription of Ppp2r5c [ExTRI; PMID 22354990]
- Transcription factors without a cited paper, each regulates transcription of Ppp2r5c: Atf1, Bach2, Bcl6, Bhlhe22, Creb1, Creb3, Crem, Elf1, Erg, Fli1, Foxm1, Foxp1, Foxp2, Hoxa9, Hoxb7, Irf1, Irf2, Klf5, Kmt2a, Maf, Mef2c, Meis1, Myb, Mynn, Myod1, Nfkb1, Nfkb2, Pax5, Rbpj, Smad5, Sox6, Spib, Stat5b, Tbp, Tbx21, Tcf3, Terf1, Zeb1 [ReMap, DoRothEA confidence D]; Bcl11a, Irf4 [HOCOMOCO, ReMap, DoRothEA confidence C]; Cebpa, E2f1, Esr1, Ets1, Fos, Gata2, Gata3, Prdm14, Stat1, Tal1, Tfap2c, Znf263 [PAZAR, DoRothEA confidence D]; Cebpb, Ep300, Fosl2, Foxa2, Hdac2, Hey1, Hnf4g, Jun, Jund, Maff, Mafk, Rad21, Rxra, Sin3a, Tcf4, Usf1, Zbtb33 [ENCODE-distal]; Ctcf, Egr1, Foxa1, Hnf4a [ENCODE-distal, PAZAR, DoRothEA confidence D]; E2f6, Max, Myc [ENCODE-distal, ReMap, DoRothEA confidence D]; Mitf [ARACNe-GTEx, PAZAR, ReMap, DoRothEA confidence B]; Nfya [HOCOMOCO, JASPAR, ReMap, DoRothEA confidence C]; Sp1 [ENCODE-distal, HOCOMOCO, ReMap, DoRothEA confidence C]; Znf639 [ARACNe-GTEx, ReMap, DoRothEA confidence C]